Organism: Pycnococcus provasolii. Proteins placed by automatic annotation (unreviewed entries).

Member: protochlorophyllide reductase (EC 1.3.1.33). Genes: PPROV_001097000 (A0A830HYB9)
  chlorophyllide a + NADP(+) = protochlorophyllide a + NADPH + H(+) [RHEA:11132]
Member: magnesium chelatase (EC 6.6.1.1). Genes: chlI (C0JWS8), PPROV_000066500 (A0A830H5N0), PPROV_000719200 (A0A830HP08)
  protoporphyrin IX + Mg(2+) + ATP + H2O = Mg-protoporphyrin IX + ADP + phosphate + 3 H(+) [RHEA:13961]
Member: magnesium-protoporphyrin IX monomethyl ester (oxidative) cyclase (EC 1.14.13.81). Genes: PPROV_001023300 (A0A830HY38)
  Mg-protoporphyrin IX 13-monomethyl ester + 3 NADPH + 3 O2 + 2 H(+) = 3,8-divinyl protochlorophyllide a + 3 NADP(+) + 5 H2O [RHEA:33235]
Member: 3,8-divinyl protochlorophyllide a 8-vinyl-reductase (NADPH) (EC 1.3.1.75). Genes: PPROV_001087800 (A0A830I271)
  protochlorophyllide a + NADP(+) = 3,8-divinyl protochlorophyllide a + NADPH + H(+) [RHEA:48884]
Other members. Genes: PPROV_000025400 (A0A830H4F5)

Pathway: chlorophyll biosynthesis (porphyrin-containing compound metabolism) in Pycnococcus provasolii.
